ACSF2
Organism: Homo sapiens
Evidence: text mining, prediction, high-throughput screens or automatic expansion of pathway diagrams; not curated as such by hand
Identifier: Q96CM8
Protein name: Medium-chain acyl-CoA ligase ACSF2, mitochondrial

Text-mined or predicted regulation:
Transcription factors without a cited paper, each regulates transcription of ACSF2: CEBPA, CTCF, EGR1, ETS1, FOS, FOXA1, HNF4A, MITF, STAT1, TFAP2C [PAZAR, DoRothEA confidence D]; NR2F6 [ReMap, DoRothEA confidence D]